Selenocompound metabolism - Enterobacter hormaechei subsp. hormaechei
KEGG pathway eclz00450
Organism: Enterobacter hormaechei subsp. hormaechei (Prokaryotes > Bacteria > Enterobacteria > Enterobacter)
Derived from the reference map by orthology, which does not show that the pathway is active here.
Class: Metabolism > Metabolism of other amino acids

[Reactions]
L-Selenocysteine => L-Alanine + Hydrogen selenide. L-Selenocysteine + Reduced acceptor <=> Hydrogen selenide + L-Alanine + Acceptor (R03599, EC 4.4.1.16). Catalysed by cysteine desulfurase / selenocysteine lyase: LI64_09430.
Hydrogen selenide => Selenophosphoric acid. ATP + Hydrogen selenide + H2O <=> AMP + Selenophosphoric acid + Orthophosphate (R03595, EC 2.7.9.3). Catalysed by selenide, water dikinase: LI64_08960.
L-Seryl-tRNA(Sec) + Selenophosphoric acid => L-Selenocysteinyl-tRNA(Sec). L-Seryl-tRNA(Sec) + Selenophosphoric acid <=> L-Selenocysteinyl-tRNA(Sec) + Orthophosphate (R08219, EC 2.9.1.1). Catalysed by L-seryl-tRNA(Ser) seleniumtransferase: LI64_02575, LI64_21025.
Selenate => Adenylyl selenate. ATP + Selenate <=> Diphosphate + Adenylyl selenate (R04929, EC 2.7.7.4). Catalysed by sulfate adenylyltransferase subunit 1: cysN (LI64_16770); sulfate adenylyltransferase subunit 2: LI64_16775.
L-Selenocysteine => L-Selenocystathionine. O-Phosphorylhomoserine + L-Selenocysteine <=> L-Selenocystathionine + Orthophosphate (R04944, EC 2.5.1.48). Catalysed by cystathionine gamma-synthase: LI64_21285.
L-Selenocystathionine => Selenohomocysteine. L-Selenocystathionine + H2O <=> Selenohomocysteine + Ammonia + Pyruvate (R04941, EC 4.4.1.13). Catalysed by cysteine-S-conjugate beta-lyase: LI64_17860; cysteine-S-conjugate beta-lyase: LI64_09775.
Selenohomocysteine => L-Selenomethionine. Selenohomocysteine + 5-Methyltetrahydropteroyltri-L-glutamate <=> L-Selenomethionine + Tetrahydropteroyltri-L-glutamate (R09365, EC 2.1.1.13, 2.1.1.14). Catalysed by 5-methyltetrahydrofolate--homocysteine methyltransferase: metH (LI64_01545); 5-methyltetrahydropteroyltriglutamate--homocysteine methyltransferase: LI64_01090, LI64_10525.
L-Selenomethionine => Selenomethionyl-tRNA(Met). ATP + L-Selenomethionine + tRNA(Met) <=> AMP + Diphosphate + Selenomethionyl-tRNA(Met) (R04773, EC 6.1.1.10). Catalysed by methionyl-tRNA synthetase: metG (LI64_14225).
L-Selenocysteine => L-Selenocystathionine. O-Succinyl-L-homoserine + L-Selenocysteine <=> L-Selenocystathionine + Succinate (R04946, EC 2.5.1.48). Catalysed by cystathionine gamma-synthase: LI64_21285.
Selenite => Hydrogen selenide. Hydrogen selenide + 3 NADP+ + 3 H2O <=> Selenite + 3 NADPH + 5 H+ (R03596, EC 1.8.1.9). Catalysed by thioredoxin reductase (NADPH): LI64_07730.
Methylselenic acid => Methaneselenol. 2 NADPH + 2 H+ + Methylselenic acid <=> 2 NADP+ + 2 H2O + Methaneselenol (R09372, EC 1.8.1.9). Catalysed by thioredoxin reductase (NADPH): LI64_07730.

[Compounds on the reference map, across all species]
Protein; L-Alanine; Hydrogen selenide; Dimethyl selenide; Selenophosphoric acid; L-Selenomethionine; Selenomethionyl-tRNA(Met); Selenite; Adenylyl selenate; L-Selenocysteine; Se-Methyl-L-selenocysteine; Se-Methylselenomethionine; gamma-Glutamyl-Se-methylselenocysteine; Selenate; Selenohomocysteine; L-Selenocystathionine; Methaneselenol; L-Seryl-tRNA(Sec); L-Selenocysteinyl-tRNA(Sec); O-Phosphoseryl-tRNA(Sec); Selenodiglutathione; Glutathioselenol; Trimethylselenonium; 1-Methylseleno-N-acetyl-D-galactosamine; Methylselenic acid; Methylselenopyruvate; Methylselenocysteine Se-oxide
